Pentose phosphate pathway - Zymomonas mobilis subsp. mobilis CP4 = NRRL B-14023
KEGG pathway zmi00030
Organism: Zymomonas mobilis subsp. mobilis CP4 = NRRL B-14023 (Prokaryotes > Bacteria > Alphaproteobacteria > Zymomonas)
Derived from the reference map by orthology, which does not show that the pathway is active here.
Class: Metabolism > Carbohydrate metabolism

[Entner-Doudoroff pathway, glucose-6P => glyceraldehyde-3P + pyruvate (module M00008, complete in this genome)]
1) beta-D-Glucose 6-phosphate => D-Glucono-1,5-lactone 6-phosphate. beta-D-Glucose 6-phosphate + NADP+ <=> D-Glucono-1,5-lactone 6-phosphate + NADPH + H+ (R02736, EC 1.1.1.363, 1.1.1.49). Catalysed by glucose-6-phosphate 1-dehydrogenase: ZCP4_0905.
2) D-Glucono-1,5-lactone 6-phosphate => 6-Phospho-D-gluconate. D-Glucono-1,5-lactone 6-phosphate + H2O <=> 6-Phospho-D-gluconate (R02035, EC 3.1.1.31). Catalysed by 6-phosphogluconolactonase: ZCP4_1667.
3) 6-Phospho-D-gluconate => 2-Dehydro-3-deoxy-6-phospho-D-gluconate. 6-Phospho-D-gluconate <=> 2-Dehydro-3-deoxy-6-phospho-D-gluconate + H2O (R02036, EC 4.2.1.12). Catalysed by phosphogluconate dehydratase: ZCP4_0904.
4) 2-Dehydro-3-deoxy-6-phospho-D-gluconate <=> D-Glyceraldehyde 3-phosphate + Pyruvate (R05605, EC 4.1.2.14). Catalysed by 2-dehydro-3-deoxyphosphogluconate aldolase / (4S)-4-hydroxy-2-oxoglutarate aldolase: ZCP4_0322.

[Pentose phosphate pathway (Pentose phosphate cycle) (module M00004, partly present)]
1) beta-D-Glucose 6-phosphate => D-Glucono-1,5-lactone 6-phosphate. Reaction R02736 (ZCP4_0905), as in step 1 of module M00008. Alternatively: beta-D-Glucose 6-phosphate + NAD+ <=> D-Glucono-1,5-lactone 6-phosphate + NADH + H+ (R10907, EC 1.1.1.363). Catalysed by glucose-6-phosphate 1-dehydrogenase: ZCP4_0905.
2) D-Glucono-1,5-lactone 6-phosphate => 6-Phospho-D-gluconate. Reaction R02035 (ZCP4_1667), as in step 2 of module M00008.
3) 6-Phospho-D-gluconate => D-Ribulose 5-phosphate. Reaction R01528 or R10221. No gene is listed for this step.
4) D-Ribulose 5-phosphate <=> D-Xylulose 5-phosphate (R01529, EC 5.1.3.1). Catalysed by ribulose-phosphate 3-epimerase: ZCP4_1199.
5) From the product of step 3: D-Ribulose 5-phosphate <=> D-Ribose 5-phosphate. D-Ribose 5-phosphate <=> D-Ribulose 5-phosphate (R01056, EC 5.3.1.6). Catalysed by ribose 5-phosphate isomerase B: ZCP4_0134.
6) D-Ribose 5-phosphate + D-Xylulose 5-phosphate <=> Sedoheptulose 7-phosphate + D-Glyceraldehyde 3-phosphate. Sedoheptulose 7-phosphate + D-Glyceraldehyde 3-phosphate <=> D-Ribose 5-phosphate + D-Xylulose 5-phosphate (R01641, EC 2.2.1.1). Catalysed by transketolase: ZCP4_1069.
7) Sedoheptulose 7-phosphate + D-Glyceraldehyde 3-phosphate <=> D-Erythrose 4-phosphate + D-Fructose 6-phosphate. Reaction R08575. No gene is listed for this step.
8) D-Erythrose 4-phosphate + D-Xylulose 5-phosphate <=> D-Fructose 6-phosphate + D-Glyceraldehyde 3-phosphate. D-Fructose 6-phosphate + D-Glyceraldehyde 3-phosphate <=> D-Erythrose 4-phosphate + D-Xylulose 5-phosphate (R01067, EC 2.2.1.1). Catalysed by transketolase: ZCP4_1069.
9) D-Fructose 6-phosphate <=> alpha-D-Glucose 6-phosphate. alpha-D-Glucose 6-phosphate <=> D-Fructose 6-phosphate (R13199, EC 5.3.1.9). Catalysed by glucose-6-phosphate isomerase: ZCP4_0122.
10) alpha-D-Glucose 6-phosphate <=> beta-D-Glucose 6-phosphate (R02739, EC 5.3.1.9). Catalysed by glucose-6-phosphate isomerase: ZCP4_0122.

[Further reactions]
- D-Fructose 1,6-bisphosphate <=> D-Glyceraldehyde 3-phosphate. D-Fructose 1,6-bisphosphate <=> Glycerone phosphate + D-Glyceraldehyde 3-phosphate (R01068, EC 4.1.2.13). Catalysed by fructose-bisphosphate aldolase, class II: ZCP4_1826; fructose-bisphosphate aldolase, class I: ZCP4_1066.
- D-Ribose 5-phosphate <=> 5-Phospho-alpha-D-ribose 1-diphosphate. ATP + D-Ribose 5-phosphate <=> AMP + 5-Phospho-alpha-D-ribose 1-diphosphate (R01049, EC 2.7.6.1). Catalysed by ribose-phosphate pyrophosphokinase: ZCP4_1630.
- D-Fructose 1,6-bisphosphate => D-Fructose 6-phosphate. D-Fructose 1,6-bisphosphate + H2O <=> D-Fructose 6-phosphate + Orthophosphate (R00762, EC 3.1.3.11). Catalysed by fructose-1,6-bisphosphatase II / sedoheptulose-1,7-bisphosphatase: ZCP4_0801.
- alpha-D-Glucose 6-phosphate <=> beta-D-Fructose 6-phosphate (R02740, EC 5.3.1.9). Catalysed by glucose-6-phosphate isomerase: ZCP4_0122.
- D-Gluconic acid => 6-Phospho-D-gluconate. ATP + D-Gluconic acid <=> ADP + 6-Phospho-D-gluconate (R01737, EC 2.7.1.12). Catalysed by gluconokinase: ZCP4_1411.
- D-Glucose => D-Glucono-1,5-lactone. D-Glucose + Quinone <=> D-Glucono-1,5-lactone + Hydroquinone (R00305, EC 1.1.5.9). Catalysed by glucose dehydrogenase: ZCP4_0517.
- D-Glucono-1,5-lactone => D-Gluconic acid. D-Glucono-1,5-lactone + H2O <=> D-Gluconic acid (R01519, EC 3.1.1.17). Catalysed by gluconolactonase: ZCP4_1511.

[Modules complete in this genome]
- PRPP biosynthesis, ribose-5P => PRPP (M00005)
- Entner-Doudoroff pathway, glucose-6P => glyceraldehyde-3P + pyruvate (M00008)
